# Degradation of flavonoids - Corynebacterium lactis
KEGG pathway clw00946
Organism: Corynebacterium lactis (Prokaryotes > Bacteria > Actinomycetota > Corynebacterium)
Projected from a reference pathway through KEGG orthologs, so not all of it need apply to this organism.
Class: Metabolism > Biosynthesis of other secondary metabolites

[Reactions]
Daidzin => Daidzein. Daidzin + H2O <=> Daidzein + beta-D-Glucose (R13051, EC 3.2.1.21). Catalysed by beta-glucosidase: CLAC_06860.
Genistin => Genistein. Genistin + H2O <=> Genistein + beta-D-Glucose (R13052, EC 3.2.1.21). Catalysed by beta-glucosidase: CLAC_06860.
Isoquercitrin => Quercetin. Isoquercitrin + H2O <=> Quercetin + beta-D-Glucose (R13065, EC 3.2.1.21). Catalysed by beta-glucosidase: CLAC_06860.
Naringenin 7-O-beta-D-glucoside => Naringenin. Naringenin 7-O-beta-D-glucoside + H2O <=> Naringenin + beta-D-Glucose (R13081, EC 3.2.1.21). Catalysed by beta-glucosidase: CLAC_06860.
